One subsystem of AGORA2 Shewanella halifaxensis HAW EB4, a genome-scale metabolic model of Shewanella halifaxensis HAW EB4, version 2.01: 10 reactions and 13 genes.

1. acetyl-CoA C-acyltransferase (butanoyl-CoA) (r), EC 2.3.1.16
   Acetyl-CoA + Butanoyl-CoA <-> 3-Oxohexanoyl-CoA + CoA  (cytosol)
   Genes: Shewanella_halifaxensis_HAW_EB4__.RAST.CDS.3074 or (Shewanella_halifaxensis_HAW_EB4__.RAST.CDS.2290 or Shewanella_halifaxensis_HAW_EB4__.RAST.CDS.15 or Shewanella_halifaxensis_HAW_EB4__.RAST.CDS.2858 or Shewanella_halifaxensis_HAW_EB4__.RAST.CDS.2938 or Shewanella_halifaxensis_HAW_EB4__.RAST.CDS.2279) or (Shewanella_halifaxensis_HAW_EB4__.RAST.CDS.3158 or Shewanella_halifaxensis_HAW_EB4__.RAST.CDS.2938 or Shewanella_halifaxensis_HAW_EB4__.RAST.CDS.2279 or Shewanella_halifaxensis_HAW_EB4__.RAST.CDS.2858 or Shewanella_halifaxensis_HAW_EB4__.RAST.CDS.2290 or Shewanella_halifaxensis_HAW_EB4__.RAST.CDS.2269 or Shewanella_halifaxensis_HAW_EB4__.RAST.CDS.15)
   MetaNetX MNXR343

2. acetyl-CoA C-acyltransferase (hexanoyl-CoA) (r), EC 2.3.1.16
   Acetyl-CoA + Hexanoyl-CoA (n-C6:0CoA) <-> 3-Oxooctanoyl-CoA + CoA  (cytosol)
   Genes: Shewanella_halifaxensis_HAW_EB4__.RAST.CDS.3074 or (Shewanella_halifaxensis_HAW_EB4__.RAST.CDS.2290 or Shewanella_halifaxensis_HAW_EB4__.RAST.CDS.15 or Shewanella_halifaxensis_HAW_EB4__.RAST.CDS.2279 or Shewanella_halifaxensis_HAW_EB4__.RAST.CDS.2938 or Shewanella_halifaxensis_HAW_EB4__.RAST.CDS.2858)
   MetaNetX MNXR344

3. acetyl-CoA C-acyltransferase (octanoyl-CoA) (r), EC 2.3.1.16
   Acetyl-CoA + Octanoyl-CoA (n-C8:0CoA) <-> 3-Oxodecanoyl-CoA + CoA  (cytosol)
   Genes: Shewanella_halifaxensis_HAW_EB4__.RAST.CDS.3074 or (Shewanella_halifaxensis_HAW_EB4__.RAST.CDS.2858 or Shewanella_halifaxensis_HAW_EB4__.RAST.CDS.2938 or Shewanella_halifaxensis_HAW_EB4__.RAST.CDS.2279 or Shewanella_halifaxensis_HAW_EB4__.RAST.CDS.15 or Shewanella_halifaxensis_HAW_EB4__.RAST.CDS.2290)
   MetaNetX MNXR345

4. acetyl-CoA C-acyltransferase (decanoyl-CoA) (r), EC 2.3.1.16
   Acetyl-CoA + Decanoyl-CoA (n-C10:0CoA) <-> 3-Oxododecanoyl-CoA + CoA  (cytosol)
   Genes: Shewanella_halifaxensis_HAW_EB4__.RAST.CDS.3074 or (Shewanella_halifaxensis_HAW_EB4__.RAST.CDS.2938 or Shewanella_halifaxensis_HAW_EB4__.RAST.CDS.2858 or Shewanella_halifaxensis_HAW_EB4__.RAST.CDS.2279 or Shewanella_halifaxensis_HAW_EB4__.RAST.CDS.2290 or Shewanella_halifaxensis_HAW_EB4__.RAST.CDS.15)
   MetaNetX MNXR346

5. acetyl-CoA C-acyltransferase (dodecanoyl-CoA) (r), EC 2.3.1.16
   Acetyl-CoA + Dodecanoyl-CoA (n-C12:0CoA) <-> 3-Oxotetradecanoyl-CoA + CoA  (cytosol)
   Genes: Shewanella_halifaxensis_HAW_EB4__.RAST.CDS.3074 or (Shewanella_halifaxensis_HAW_EB4__.RAST.CDS.2290 or Shewanella_halifaxensis_HAW_EB4__.RAST.CDS.15 or Shewanella_halifaxensis_HAW_EB4__.RAST.CDS.2279 or Shewanella_halifaxensis_HAW_EB4__.RAST.CDS.2938 or Shewanella_halifaxensis_HAW_EB4__.RAST.CDS.2858)
   MetaNetX MNXR347

6. acetyl-CoA C-acyltransferase (tetradecanoyl-CoA) (r), EC 2.3.1.16
   Acetyl-CoA + Tetradecanoyl-CoA (n-C14:0CoA) <-> 3-oxopalmitoyl-CoA(4-) + CoA  (cytosol)
   Genes: Shewanella_halifaxensis_HAW_EB4__.RAST.CDS.3074 or (Shewanella_halifaxensis_HAW_EB4__.RAST.CDS.15 or Shewanella_halifaxensis_HAW_EB4__.RAST.CDS.2290 or Shewanella_halifaxensis_HAW_EB4__.RAST.CDS.2279 or Shewanella_halifaxensis_HAW_EB4__.RAST.CDS.2938 or Shewanella_halifaxensis_HAW_EB4__.RAST.CDS.2858)
   MetaNetX MNXR348

7. Acetyl Coenzyme A Acp Transacylase, EC 2.3.1.38
   acyl carrier protein + Acetyl-CoA <-> Acetyl-ACP + CoA  (cytosol)
   Genes: Shewanella_halifaxensis_HAW_EB4__.RAST.CDS.1896 and (Shewanella_halifaxensis_HAW_EB4__.RAST.CDS.1892 or Shewanella_halifaxensis_HAW_EB4__.RAST.CDS.2740)
   MetaNetX MNXR35617

8. Butyrobetainyl-CoA conversion to crotonobetainyl-CoA
   gamma-butyrobetainyl-CoA + NAD+ <-> crotonobetainyl-CoA + H+ + NADH  (cytosol)

9. crotonobetainyl-CoA: carnitine CoA transferase, EC 2.8.3.21
   L-Carnitine + crotonobetainyl-CoA <-> L-Carnitinyl-CoA + crotonobetaine  (cytosol)
   Genes: Shewanella_halifaxensis_HAW_EB4__.RAST.CDS.239
   MetaNetX MNXR94174

10. Malonyl Coenzyme A-Acp Transacylase, EC 2.3.1.85
   acyl carrier protein + Malonyl-CoA <-> CoA + Malonyl-[acyl-carrier protein]  (cytosol)
   Genes: Shewanella_halifaxensis_HAW_EB4__.RAST.CDS.1893
   MetaNetX MNXR35619

Genes: Shewanella_halifaxensis_HAW_EB4__.RAST.CDS.3074, Shewanella_halifaxensis_HAW_EB4__.RAST.CDS.2290, Shewanella_halifaxensis_HAW_EB4__.RAST.CDS.15, Shewanella_halifaxensis_HAW_EB4__.RAST.CDS.2858, Shewanella_halifaxensis_HAW_EB4__.RAST.CDS.2938, Shewanella_halifaxensis_HAW_EB4__.RAST.CDS.2279, Shewanella_halifaxensis_HAW_EB4__.RAST.CDS.3158, Shewanella_halifaxensis_HAW_EB4__.RAST.CDS.2269, Shewanella_halifaxensis_HAW_EB4__.RAST.CDS.1896, Shewanella_halifaxensis_HAW_EB4__.RAST.CDS.1892, Shewanella_halifaxensis_HAW_EB4__.RAST.CDS.2740, Shewanella_halifaxensis_HAW_EB4__.RAST.CDS.239, Shewanella_halifaxensis_HAW_EB4__.RAST.CDS.1893

Subsystem: Fatty acid oxidation